reactive oxygen species degradation

Organism: Solanum lycopersicum
Source: TomatoCyc table of 20230103 (computationally predicted pathway/genome database)

Identifier: DETOX1-PWY-1
Synonyms: removal of superoxide radicals
Pathway class: Reactive Oxygen Species Degradation
Sub-pathways: superoxide radicals degradation
Evidence in the reference record: computational

Reaction steps:
[superoxide radicals degradation]
1. 2 superoxide + 2 H+ => hydrogen peroxide + dioxygen (EC 1.15.1.1; SUPEROX-DISMUT-RXN; location: periplasm (sensu Gram-negative Bacteria), cytosol)
   enzyme: superoxide dismutase, encoded by Solyc01g067740.3, Solyc01g102390.4, Solyc01g102400.3, Solyc02g021140.3, Solyc03g062890.3, Solyc03g095180.3, Solyc06g048410.4, Solyc06g048420.2, Solyc06g049080.3, Solyc11g066390.2
2. 2 hydrogen peroxide => 2 H2O + dioxygen (EC 1.11.1.6, 1.11.1.21; CATAL-RXN; location: periplasm (sensu Gram-negative Bacteria), cytosol)
   enzyme: catalase, encoded by Solyc01g100630.3, Solyc01g100640.4, Solyc02g082760.3, Solyc04g082460.4, Solyc04g082475.2, Solyc12g094620.3
3. hydrogen peroxide + Fe2+ => hydroxyl radical + OH- + Fe3+ (RXN-12540; spontaneous)
   follows step 1
4. 2 glutathione + hydrogen peroxide => glutathione disulfide + 2 H2O (EC 1.11.1.9; GLUTATHIONE-PEROXIDASE-RXN)
   enzyme: glutathione peroxidase, encoded by Solyc09g064850.3, Solyc12g056230.2
   follows step 1

Genes (18): SODCC.1, Solyc01g102390, Solyc01g102400, Solyc02g021140, Solyc03g062890, Solyc03g095180, FESOD, Solyc06g048420, Solyc06g049080, SODCP.2, Solyc01g100630, Solyc01g100640, CAT2, Solyc04g082460, Solyc04g082475, cat1, Solyc09g064850, GPXle-2
